Lipoprotein biosynthesis (diacylglyceryl transfer) in Oryzomicrobium terrae

Class: Protein modification. Proteins placed by automatic annotation (unreviewed entries).

Member: phosphatidylglycerol--prolipoprotein diacylglyceryl transferase (EC 2.5.1.145). Genes: lgt (OTERR_29340, A0A5C1EBT1)
  L-cysteinyl-[prolipoprotein] + a 1,2-diacyl-sn-glycero-3-phospho-(1'-sn-glycerol) = an S-1,2-diacyl-sn-glyceryl-L-cysteinyl-[prolipoprotein] + sn-glycerol 1-phosphate + H(+) [RHEA:56712]
